Organism: Amborella trichopoda
Source: PlantRegMap (part 2 of 2)
Method: promoter scan with the factor's binding motif, no further support

Genes with the motif in their promoter, continued:
evm_27.TU.AmTr_v1.0_scaffold00038.190, evm_27.TU.AmTr_v1.0_scaffold00132.20, evm_27.TU.AmTr_v1.0_scaffold00007.331, evm_27.TU.AmTr_v1.0_scaffold00090.46, evm_27.TU.AmTr_v1.0_scaffold00027.139, evm_27.TU.AmTr_v1.0_scaffold00052.3, evm_27.TU.AmTr_v1.0_scaffold00026.129, evm_27.TU.AmTr_v1.0_scaffold00040.28, evm_27.TU.AmTr_v1.0_scaffold00046.62, evm_27.TU.AmTr_v1.0_scaffold00064.2, evm_27.TU.AmTr_v1.0_scaffold00080.65, evm_27.TU.AmTr_v1.0_scaffold00072.31, evm_27.TU.AmTr_v1.0_scaffold00036.16, evm_27.TU.AmTr_v1.0_scaffold00043.47, evm_27.TU.AmTr_v1.0_scaffold00157.32, evm_27.TU.AmTr_v1.0_scaffold00017.105, evm_27.TU.AmTr_v1.0_scaffold00013.92, evm_27.TU.AmTr_v1.0_scaffold00016.146, evm_27.TU.AmTr_v1.0_scaffold00055.84, evm_27.TU.AmTr_v1.0_scaffold00040.106, evm_27.TU.AmTr_v1.0_scaffold00037.160, evm_27.TU.AmTr_v1.0_scaffold01199.1, evm_27.TU.AmTr_v1.0_scaffold00068.141, evm_27.TU.AmTr_v1.0_scaffold00001.306, evm_27.TU.AmTr_v1.0_scaffold00010.267,
evm_27.TU.AmTr_v1.0_scaffold00029.207, evm_27.TU.AmTr_v1.0_scaffold00072.26, evm_27.TU.AmTr_v1.0_scaffold00002.180, evm_27.TU.AmTr_v1.0_scaffold01999.1, evm_27.TU.AmTr_v1.0_scaffold00025.44, evm_27.TU.AmTr_v1.0_scaffold00152.28, evm_27.TU.AmTr_v1.0_scaffold00030.185, evm_27.TU.AmTr_v1.0_scaffold00039.138, evm_27.TU.AmTr_v1.0_scaffold00079.44, evm_27.TU.AmTr_v1.0_scaffold00001.520, evm_27.TU.AmTr_v1.0_scaffold00006.216, evm_27.TU.AmTr_v1.0_scaffold00197.12, evm_27.TU.AmTr_v1.0_scaffold00002.87, evm_27.TU.AmTr_v1.0_scaffold00078.154, evm_27.TU.AmTr_v1.0_scaffold00088.124, evm_27.TU.AmTr_v1.0_scaffold00126.9, evm_27.TU.AmTr_v1.0_scaffold00069.82, evm_27.TU.AmTr_v1.0_scaffold00066.182, evm_27.TU.AmTr_v1.0_scaffold00002.375, evm_27.TU.AmTr_v1.0_scaffold00029.290, evm_27.TU.AmTr_v1.0_scaffold00004.268, evm_27.TU.AmTr_v1.0_scaffold00066.161, evm_27.TU.AmTr_v1.0_scaffold00006.311, evm_27.TU.AmTr_v1.0_scaffold00022.111, evm_27.TU.AmTr_v1.0_scaffold00044.196,
evm_27.TU.AmTr_v1.0_scaffold00089.45, evm_27.TU.AmTr_v1.0_scaffold00030.148, evm_27.TU.AmTr_v1.0_scaffold03074.1, evm_27.TU.AmTr_v1.0_scaffold00050.69, evm_27.TU.AmTr_v1.0_scaffold02984.1, evm_27.TU.AmTr_v1.0_scaffold00069.86, evm_27.TU.AmTr_v1.0_scaffold00010.358, evm_27.TU.AmTr_v1.0_scaffold00192.2, evm_27.TU.AmTr_v1.0_scaffold00009.182, evm_27.TU.AmTr_v1.0_scaffold00065.44, evm_27.TU.AmTr_v1.0_scaffold00021.19, evm_27.TU.AmTr_v1.0_scaffold00026.56, evm_27.TU.AmTr_v1.0_scaffold00132.15, evm_27.TU.AmTr_v1.0_scaffold00057.241, evm_27.TU.AmTr_v1.0_scaffold00204.12, evm_27.TU.AmTr_v1.0_scaffold00032.18, evm_27.TU.AmTr_v1.0_scaffold00064.48, evm_27.TU.AmTr_v1.0_scaffold00109.122, evm_27.TU.AmTr_v1.0_scaffold00075.25, evm_27.TU.AmTr_v1.0_scaffold00048.178, evm_27.TU.AmTr_v1.0_scaffold00007.151, evm_27.TU.AmTr_v1.0_scaffold00052.98, evm_27.TU.AmTr_v1.0_scaffold00025.69, evm_27.TU.AmTr_v1.0_scaffold00056.50, evm_27.TU.AmTr_v1.0_scaffold00155.61,
evm_27.TU.AmTr_v1.0_scaffold00334.2, evm_27.TU.AmTr_v1.0_scaffold00048.227, evm_27.TU.AmTr_v1.0_scaffold00003.362, evm_27.TU.AmTr_v1.0_scaffold00011.6, evm_27.TU.AmTr_v1.0_scaffold00037.129, evm_27.TU.AmTr_v1.0_scaffold00007.341, evm_27.TU.AmTr_v1.0_scaffold00019.212, evm_27.TU.AmTr_v1.0_scaffold00008.151, evm_27.TU.AmTr_v1.0_scaffold00009.68, evm_27.TU.AmTr_v1.0_scaffold00005.213, evm_27.TU.AmTr_v1.0_scaffold00118.13, evm_27.TU.AmTr_v1.0_scaffold00001.465, evm_27.TU.AmTr_v1.0_scaffold00002.86, evm_27.TU.AmTr_v1.0_scaffold00003.442, evm_27.TU.AmTr_v1.0_scaffold00002.185, evm_27.TU.AmTr_v1.0_scaffold00038.221, evm_27.TU.AmTr_v1.0_scaffold00038.153, evm_27.TU.AmTr_v1.0_scaffold00058.222, evm_27.TU.AmTr_v1.0_scaffold00027.90, evm_27.TU.AmTr_v1.0_scaffold00025.79, evm_27.TU.AmTr_v1.0_scaffold00036.172, evm_27.TU.AmTr_v1.0_scaffold00010.479, evm_27.TU.AmTr_v1.0_scaffold00004.83, evm_27.TU.AmTr_v1.0_scaffold00046.123, evm_27.TU.AmTr_v1.0_scaffold00015.91,
evm_27.TU.AmTr_v1.0_scaffold00068.154, evm_27.TU.AmTr_v1.0_scaffold00078.105, evm_27.TU.AmTr_v1.0_scaffold00099.141, evm_27.TU.AmTr_v1.0_scaffold00044.30, evm_27.TU.AmTr_v1.0_scaffold00175.10, evm_27.TU.AmTr_v1.0_scaffold00009.233, evm_27.TU.AmTr_v1.0_scaffold00109.7, evm_27.TU.AmTr_v1.0_scaffold00027.30, evm_27.TU.AmTr_v1.0_scaffold00009.148, evm_27.TU.AmTr_v1.0_scaffold00122.50, evm_27.TU.AmTr_v1.0_scaffold00087.53, evm_27.TU.AmTr_v1.0_scaffold00083.32, evm_27.TU.AmTr_v1.0_scaffold00028.13, evm_27.TU.AmTr_v1.0_scaffold00043.84, evm_27.TU.AmTr_v1.0_scaffold00037.114, evm_27.TU.AmTr_v1.0_scaffold00045.29, evm_27.TU.AmTr_v1.0_scaffold00092.120, evm_27.TU.AmTr_v1.0_scaffold00006.198, evm_27.TU.AmTr_v1.0_scaffold00135.12, evm_27.TU.AmTr_v1.0_scaffold00029.211, evm_27.TU.AmTr_v1.0_scaffold00007.281, evm_27.TU.AmTr_v1.0_scaffold00003.57, evm_27.TU.AmTr_v1.0_scaffold00269.6, evm_27.TU.AmTr_v1.0_scaffold00025.140, evm_27.TU.AmTr_v1.0_scaffold00004.119,
evm_27.TU.AmTr_v1.0_scaffold00038.202, evm_27.TU.AmTr_v1.0_scaffold00027.27, evm_27.TU.AmTr_v1.0_scaffold00029.210, evm_27.TU.AmTr_v1.0_scaffold00067.225, evm_27.TU.AmTr_v1.0_scaffold00045.66, evm_27.TU.AmTr_v1.0_scaffold00021.34, evm_27.TU.AmTr_v1.0_scaffold00073.57, evm_27.TU.AmTr_v1.0_scaffold00012.179, evm_27.TU.AmTr_v1.0_scaffold00144.54, evm_27.TU.AmTr_v1.0_scaffold00075.56, evm_27.TU.AmTr_v1.0_scaffold00090.57, evm_27.TU.AmTr_v1.0_scaffold00090.77, evm_27.TU.AmTr_v1.0_scaffold00059.13, evm_27.TU.AmTr_v1.0_scaffold00178.1, evm_27.TU.AmTr_v1.0_scaffold00030.220, evm_27.TU.AmTr_v1.0_scaffold00022.61, evm_27.TU.AmTr_v1.0_scaffold00068.182, evm_27.TU.AmTr_v1.0_scaffold00012.315, evm_27.TU.AmTr_v1.0_scaffold00026.91, evm_27.TU.AmTr_v1.0_scaffold00061.223, evm_27.TU.AmTr_v1.0_scaffold00110.119, evm_27.TU.AmTr_v1.0_scaffold00018.50, evm_27.TU.AmTr_v1.0_scaffold00067.17, evm_27.TU.AmTr_v1.0_scaffold00022.146, evm_27.TU.AmTr_v1.0_scaffold00006.166,
evm_27.TU.AmTr_v1.0_scaffold00027.47, evm_27.TU.AmTr_v1.0_scaffold00024.291, evm_27.TU.AmTr_v1.0_scaffold00026.65, evm_27.TU.AmTr_v1.0_scaffold00016.325, evm_27.TU.AmTr_v1.0_scaffold00003.85, evm_27.TU.AmTr_v1.0_scaffold00071.215, evm_27.TU.AmTr_v1.0_scaffold00039.13, evm_27.TU.AmTr_v1.0_scaffold00010.135, evm_27.TU.AmTr_v1.0_scaffold00071.40, evm_27.TU.AmTr_v1.0_scaffold00131.49, evm_27.TU.AmTr_v1.0_scaffold00044.26, evm_27.TU.AmTr_v1.0_scaffold00009.12, evm_27.TU.AmTr_v1.0_scaffold00352.3, evm_27.TU.AmTr_v1.0_scaffold00024.319, evm_27.TU.AmTr_v1.0_scaffold00036.156, evm_27.TU.AmTr_v1.0_scaffold00067.214, evm_27.TU.AmTr_v1.0_scaffold00039.160, evm_27.TU.AmTr_v1.0_scaffold00003.299, evm_27.TU.AmTr_v1.0_scaffold00010.463, evm_27.TU.AmTr_v1.0_scaffold00131.19, evm_27.TU.AmTr_v1.0_scaffold00101.92, evm_27.TU.AmTr_v1.0_scaffold00086.110, evm_27.TU.AmTr_v1.0_scaffold00110.31, evm_27.TU.AmTr_v1.0_scaffold00055.11, evm_27.TU.AmTr_v1.0_scaffold00026.135,
evm_27.TU.AmTr_v1.0_scaffold00068.93, evm_27.TU.AmTr_v1.0_scaffold00038.47, evm_27.TU.AmTr_v1.0_scaffold00047.158, evm_27.TU.AmTr_v1.0_scaffold00095.148, evm_27.TU.AmTr_v1.0_scaffold00059.189, evm_27.TU.AmTr_v1.0_scaffold00139.5, evm_27.TU.AmTr_v1.0_scaffold00033.27, evm_27.TU.AmTr_v1.0_scaffold01624.1, evm_27.TU.AmTr_v1.0_scaffold00114.23, evm_27.TU.AmTr_v1.0_scaffold00019.85, evm_27.TU.AmTr_v1.0_scaffold00077.86, evm_27.TU.AmTr_v1.0_scaffold00104.57, evm_27.TU.AmTr_v1.0_scaffold00022.142, evm_27.TU.AmTr_v1.0_scaffold00029.385, evm_27.TU.AmTr_v1.0_scaffold00055.30, evm_27.TU.AmTr_v1.0_scaffold00155.21, evm_27.TU.AmTr_v1.0_scaffold00012.324, evm_27.TU.AmTr_v1.0_scaffold00055.149, evm_27.TU.AmTr_v1.0_scaffold00034.62, evm_27.TU.AmTr_v1.0_scaffold00044.6, evm_27.TU.AmTr_v1.0_scaffold00042.18, evm_27.TU.AmTr_v1.0_scaffold00044.239, evm_27.TU.AmTr_v1.0_scaffold00130.41, evm_27.TU.AmTr_v1.0_scaffold00006.310, evm_27.TU.AmTr_v1.0_scaffold00062.217,
evm_27.TU.AmTr_v1.0_scaffold00126.14, evm_27.TU.AmTr_v1.0_scaffold00002.377, evm_27.TU.AmTr_v1.0_scaffold00086.49, evm_27.TU.AmTr_v1.0_scaffold00019.258, evm_27.TU.AmTr_v1.0_scaffold00078.120, evm_27.TU.AmTr_v1.0_scaffold00036.147, evm_27.TU.AmTr_v1.0_scaffold00068.12, evm_27.TU.AmTr_v1.0_scaffold00130.28, evm_27.TU.AmTr_v1.0_scaffold00067.41, evm_27.TU.AmTr_v1.0_scaffold00068.65, evm_27.TU.AmTr_v1.0_scaffold00004.44, evm_27.TU.AmTr_v1.0_scaffold00041.273, evm_27.TU.AmTr_v1.0_scaffold00064.71, evm_27.TU.AmTr_v1.0_scaffold00006.38, evm_27.TU.AmTr_v1.0_scaffold00018.77, evm_27.TU.AmTr_v1.0_scaffold00216.3, evm_27.TU.AmTr_v1.0_scaffold00041.226, evm_27.TU.AmTr_v1.0_scaffold00039.141, evm_27.TU.AmTr_v1.0_scaffold00004.278, evm_27.TU.AmTr_v1.0_scaffold00082.23, evm_27.TU.AmTr_v1.0_scaffold00077.27, evm_27.TU.AmTr_v1.0_scaffold00064.82, evm_27.TU.AmTr_v1.0_scaffold00147.34, evm_27.TU.AmTr_v1.0_scaffold00070.59, evm_27.TU.AmTr_v1.0_scaffold00034.100,
evm_27.TU.AmTr_v1.0_scaffold00097.14, evm_27.TU.AmTr_v1.0_scaffold00038.178, evm_27.TU.AmTr_v1.0_scaffold00018.66, evm_27.TU.AmTr_v1.0_scaffold00150.33, evm_27.TU.AmTr_v1.0_scaffold00019.197, evm_27.TU.AmTr_v1.0_scaffold00086.13, evm_27.TU.AmTr_v1.0_scaffold00004.85, evm_27.TU.AmTr_v1.0_scaffold00002.422, evm_27.TU.AmTr_v1.0_scaffold00024.212, evm_27.TU.AmTr_v1.0_scaffold00018.60, evm_27.TU.AmTr_v1.0_scaffold00111.117, evm_27.TU.AmTr_v1.0_scaffold00045.236, evm_27.TU.AmTr_v1.0_scaffold00085.87, evm_27.TU.AmTr_v1.0_scaffold00106.119, evm_27.TU.AmTr_v1.0_scaffold00024.233, evm_27.TU.AmTr_v1.0_scaffold00045.243, evm_27.TU.AmTr_v1.0_scaffold00003.158, evm_27.TU.AmTr_v1.0_scaffold00176.13, evm_27.TU.AmTr_v1.0_scaffold00001.106, evm_27.TU.AmTr_v1.0_scaffold00064.83, evm_27.TU.AmTr_v1.0_scaffold00024.244, evm_27.TU.AmTr_v1.0_scaffold00015.26, evm_27.TU.AmTr_v1.0_scaffold00028.82, evm_27.TU.AmTr_v1.0_scaffold00074.91, evm_27.TU.AmTr_v1.0_scaffold00037.157,
evm_27.TU.AmTr_v1.0_scaffold00003.241, evm_27.TU.AmTr_v1.0_scaffold00071.162, evm_27.TU.AmTr_v1.0_scaffold00153.6, evm_27.TU.AmTr_v1.0_scaffold00072.131, evm_27.TU.AmTr_v1.0_scaffold00096.42, evm_27.TU.AmTr_v1.0_scaffold00045.148, evm_27.TU.AmTr_v1.0_scaffold03512.1, evm_27.TU.AmTr_v1.0_scaffold00092.125, evm_27.TU.AmTr_v1.0_scaffold00054.60, evm_27.TU.AmTr_v1.0_scaffold00077.125, evm_27.TU.AmTr_v1.0_scaffold00096.53, evm_27.TU.AmTr_v1.0_scaffold00006.8, evm_27.TU.AmTr_v1.0_scaffold00056.82, evm_27.TU.AmTr_v1.0_scaffold00080.93, evm_27.TU.AmTr_v1.0_scaffold00061.114, evm_27.TU.AmTr_v1.0_scaffold00043.67, evm_27.TU.AmTr_v1.0_scaffold00017.146, evm_27.TU.AmTr_v1.0_scaffold00025.293, evm_27.TU.AmTr_v1.0_scaffold00232.2, evm_27.TU.AmTr_v1.0_scaffold00089.98, evm_27.TU.AmTr_v1.0_scaffold00055.125, evm_27.TU.AmTr_v1.0_scaffold00089.91, evm_27.TU.AmTr_v1.0_scaffold00002.414, evm_27.TU.AmTr_v1.0_scaffold00247.1, evm_27.TU.AmTr_v1.0_scaffold00056.69,
evm_27.TU.AmTr_v1.0_scaffold00069.110, evm_27.TU.AmTr_v1.0_scaffold00088.87, evm_27.TU.AmTr_v1.0_scaffold00016.160, evm_27.TU.AmTr_v1.0_scaffold00041.65, evm_27.TU.AmTr_v1.0_scaffold00009.18, evm_27.TU.AmTr_v1.0_scaffold00008.40, evm_27.TU.AmTr_v1.0_scaffold00001.45, evm_27.TU.AmTr_v1.0_scaffold03547.1, evm_27.TU.AmTr_v1.0_scaffold00013.40, evm_27.TU.AmTr_v1.0_scaffold00063.56, evm_27.TU.AmTr_v1.0_scaffold00045.254, evm_27.TU.AmTr_v1.0_scaffold00002.636, evm_27.TU.AmTr_v1.0_scaffold00039.2, evm_27.TU.AmTr_v1.0_scaffold00068.98, evm_27.TU.AmTr_v1.0_scaffold00049.271, evm_27.TU.AmTr_v1.0_scaffold00057.119, evm_27.TU.AmTr_v1.0_scaffold00022.398, evm_27.TU.AmTr_v1.0_scaffold00064.80, evm_27.TU.AmTr_v1.0_scaffold00039.173, evm_27.TU.AmTr_v1.0_scaffold00007.292, evm_27.TU.AmTr_v1.0_scaffold00069.71, evm_27.TU.AmTr_v1.0_scaffold00141.12, evm_27.TU.AmTr_v1.0_scaffold00045.270, evm_27.TU.AmTr_v1.0_scaffold00006.231, evm_27.TU.AmTr_v1.0_scaffold00006.68,
evm_27.TU.AmTr_v1.0_scaffold00122.26, evm_27.TU.AmTr_v1.0_scaffold00010.296, evm_27.TU.AmTr_v1.0_scaffold00079.61, evm_27.TU.AmTr_v1.0_scaffold00002.547, evm_27.TU.AmTr_v1.0_scaffold00072.82, evm_27.TU.AmTr_v1.0_scaffold00057.224, evm_27.TU.AmTr_v1.0_scaffold00025.174, evm_27.TU.AmTr_v1.0_scaffold00062.121, evm_27.TU.AmTr_v1.0_scaffold00031.98, evm_27.TU.AmTr_v1.0_scaffold00021.78, evm_27.TU.AmTr_v1.0_scaffold00098.49, evm_27.TU.AmTr_v1.0_scaffold00034.26, evm_27.TU.AmTr_v1.0_scaffold00078.129, evm_27.TU.AmTr_v1.0_scaffold00001.597, evm_27.TU.AmTr_v1.0_scaffold00028.23, evm_27.TU.AmTr_v1.0_scaffold00066.86, evm_27.TU.AmTr_v1.0_scaffold03042.1, evm_27.TU.AmTr_v1.0_scaffold00066.51, evm_27.TU.AmTr_v1.0_scaffold04488.1, evm_27.TU.AmTr_v1.0_scaffold00039.192, evm_27.TU.AmTr_v1.0_scaffold00254.6, evm_27.TU.AmTr_v1.0_scaffold00009.188, evm_27.TU.AmTr_v1.0_scaffold00066.179, evm_27.TU.AmTr_v1.0_scaffold00029.56, evm_27.TU.AmTr_v1.0_scaffold00010.268,
evm_27.TU.AmTr_v1.0_scaffold00007.384, evm_27.TU.AmTr_v1.0_scaffold00142.7, evm_27.TU.AmTr_v1.0_scaffold00021.247, evm_27.TU.AmTr_v1.0_scaffold00081.70, evm_27.TU.AmTr_v1.0_scaffold00044.215, evm_27.TU.AmTr_v1.0_scaffold00079.116, evm_27.TU.AmTr_v1.0_scaffold00024.111, evm_27.TU.AmTr_v1.0_scaffold00209.6, evm_27.TU.AmTr_v1.0_scaffold00077.4, evm_27.TU.AmTr_v1.0_scaffold00041.29, evm_27.TU.AmTr_v1.0_scaffold00007.181, evm_27.TU.AmTr_v1.0_scaffold00010.179, evm_27.TU.AmTr_v1.0_scaffold00055.133, evm_27.TU.AmTr_v1.0_scaffold00072.62, evm_27.TU.AmTr_v1.0_scaffold00022.352, evm_27.TU.AmTr_v1.0_scaffold00034.11, evm_27.TU.AmTr_v1.0_scaffold00182.20, evm_27.TU.AmTr_v1.0_scaffold00078.53, evm_27.TU.AmTr_v1.0_scaffold00039.213, evm_27.TU.AmTr_v1.0_scaffold00093.5, evm_27.TU.AmTr_v1.0_scaffold00039.151, evm_27.TU.AmTr_v1.0_scaffold05077.1, evm_27.TU.AmTr_v1.0_scaffold00005.163, evm_27.TU.AmTr_v1.0_scaffold00012.134, evm_27.TU.AmTr_v1.0_scaffold00043.46,
evm_27.TU.AmTr_v1.0_scaffold00010.315, evm_27.TU.AmTr_v1.0_scaffold00046.143, evm_27.TU.AmTr_v1.0_scaffold00003.409, evm_27.TU.AmTr_v1.0_scaffold00009.374, evm_27.TU.AmTr_v1.0_scaffold00031.70, evm_27.TU.AmTr_v1.0_scaffold00071.219, evm_27.TU.AmTr_v1.0_scaffold00106.78, evm_27.TU.AmTr_v1.0_scaffold00047.91, evm_27.TU.AmTr_v1.0_scaffold00027.123, evm_27.TU.AmTr_v1.0_scaffold00174.22, evm_27.TU.AmTr_v1.0_scaffold00126.66, evm_27.TU.AmTr_v1.0_scaffold00160.7, evm_27.TU.AmTr_v1.0_scaffold00143.23, evm_27.TU.AmTr_v1.0_scaffold00130.62, evm_27.TU.AmTr_v1.0_scaffold00074.31, evm_27.TU.AmTr_v1.0_scaffold00077.228, evm_27.TU.AmTr_v1.0_scaffold00059.34, evm_27.TU.AmTr_v1.0_scaffold00062.106, evm_27.TU.AmTr_v1.0_scaffold00146.3, evm_27.TU.AmTr_v1.0_scaffold00025.24, evm_27.TU.AmTr_v1.0_scaffold00117.64, evm_27.TU.AmTr_v1.0_scaffold01152.1, evm_27.TU.AmTr_v1.0_scaffold00025.392, evm_27.TU.AmTr_v1.0_scaffold00012.350, evm_27.TU.AmTr_v1.0_scaffold00384.1,
evm_27.TU.AmTr_v1.0_scaffold00026.132, evm_27.TU.AmTr_v1.0_scaffold00022.294, evm_27.TU.AmTr_v1.0_scaffold00045.274, evm_27.TU.AmTr_v1.0_scaffold00021.273, evm_27.TU.AmTr_v1.0_scaffold00028.22, evm_27.TU.AmTr_v1.0_scaffold00012.54, evm_27.TU.AmTr_v1.0_scaffold00100.65, evm_27.TU.AmTr_v1.0_scaffold02362.1, evm_27.TU.AmTr_v1.0_scaffold00059.128, evm_27.TU.AmTr_v1.0_scaffold00033.242, evm_27.TU.AmTr_v1.0_scaffold00096.110, evm_27.TU.AmTr_v1.0_scaffold00057.230, evm_27.TU.AmTr_v1.0_scaffold00014.122, evm_27.TU.AmTr_v1.0_scaffold00004.42, evm_27.TU.AmTr_v1.0_scaffold00158.20, evm_27.TU.AmTr_v1.0_scaffold00066.212, evm_27.TU.AmTr_v1.0_scaffold00025.370, evm_27.TU.AmTr_v1.0_scaffold00004.74, evm_27.TU.AmTr_v1.0_scaffold00002.149, evm_27.TU.AmTr_v1.0_scaffold00006.140, evm_27.TU.AmTr_v1.0_scaffold00061.156, evm_27.TU.AmTr_v1.0_scaffold00041.237, evm_27.TU.AmTr_v1.0_scaffold00029.161, evm_27.TU.AmTr_v1.0_scaffold00005.229, evm_27.TU.AmTr_v1.0_scaffold00032.233,
evm_27.TU.AmTr_v1.0_scaffold00087.17, evm_27.TU.AmTr_v1.0_scaffold00066.20, evm_27.TU.AmTr_v1.0_scaffold00070.124, evm_27.TU.AmTr_v1.0_scaffold00157.45, evm_27.TU.AmTr_v1.0_scaffold00036.69, evm_27.TU.AmTr_v1.0_scaffold00008.171, evm_27.TU.AmTr_v1.0_scaffold00148.10, evm_27.TU.AmTr_v1.0_scaffold00106.63, evm_27.TU.AmTr_v1.0_scaffold00010.10, evm_27.TU.AmTr_v1.0_scaffold00054.9, evm_27.TU.AmTr_v1.0_scaffold00070.98, evm_27.TU.AmTr_v1.0_scaffold00019.344, evm_27.TU.AmTr_v1.0_scaffold00057.78, evm_27.TU.AmTr_v1.0_scaffold00017.263, evm_27.TU.AmTr_v1.0_scaffold00024.253, evm_27.TU.AmTr_v1.0_scaffold00132.11, evm_27.TU.AmTr_v1.0_scaffold00088.49, evm_27.TU.AmTr_v1.0_scaffold00133.46, evm_27.TU.AmTr_v1.0_scaffold00104.70, evm_27.TU.AmTr_v1.0_scaffold00072.117, evm_27.TU.AmTr_v1.0_scaffold00041.107, evm_27.TU.AmTr_v1.0_scaffold00144.40, evm_27.TU.AmTr_v1.0_scaffold00022.210, evm_27.TU.AmTr_v1.0_scaffold00006.200, evm_27.TU.AmTr_v1.0_scaffold00055.23,
evm_27.TU.AmTr_v1.0_scaffold00022.270, evm_27.TU.AmTr_v1.0_scaffold00041.142, evm_27.TU.AmTr_v1.0_scaffold00024.116, evm_27.TU.AmTr_v1.0_scaffold00069.106, evm_27.TU.AmTr_v1.0_scaffold00036.22, evm_27.TU.AmTr_v1.0_scaffold00057.63, evm_27.TU.AmTr_v1.0_scaffold00026.45, evm_27.TU.AmTr_v1.0_scaffold00070.5, evm_27.TU.AmTr_v1.0_scaffold00136.59, evm_27.TU.AmTr_v1.0_scaffold00009.153, evm_27.TU.AmTr_v1.0_scaffold00004.302, evm_27.TU.AmTr_v1.0_scaffold00063.81, evm_27.TU.AmTr_v1.0_scaffold00029.140, evm_27.TU.AmTr_v1.0_scaffold00065.132, evm_27.TU.AmTr_v1.0_scaffold00049.217, evm_27.TU.AmTr_v1.0_scaffold00009.101, evm_27.TU.AmTr_v1.0_scaffold00020.122, evm_27.TU.AmTr_v1.0_scaffold00056.59, evm_27.TU.AmTr_v1.0_scaffold00001.568, evm_27.TU.AmTr_v1.0_scaffold00004.217, evm_27.TU.AmTr_v1.0_scaffold00008.38, evm_27.TU.AmTr_v1.0_scaffold00052.111, evm_27.TU.AmTr_v1.0_scaffold00043.43, evm_27.TU.AmTr_v1.0_scaffold00025.277, evm_27.TU.AmTr_v1.0_scaffold00011.117,
evm_27.TU.AmTr_v1.0_scaffold00099.19, evm_27.TU.AmTr_v1.0_scaffold00016.170, evm_27.TU.AmTr_v1.0_scaffold00197.9, evm_27.TU.AmTr_v1.0_scaffold00001.555, evm_27.TU.AmTr_v1.0_scaffold00162.33, evm_27.TU.AmTr_v1.0_scaffold00040.2, evm_27.TU.AmTr_v1.0_scaffold00057.201, evm_27.TU.AmTr_v1.0_scaffold00085.28, evm_27.TU.AmTr_v1.0_scaffold00029.345, evm_27.TU.AmTr_v1.0_scaffold00029.219, evm_27.TU.AmTr_v1.0_scaffold00019.302, evm_27.TU.AmTr_v1.0_scaffold00032.116, evm_27.TU.AmTr_v1.0_scaffold00019.144, evm_27.TU.AmTr_v1.0_scaffold00018.17, evm_27.TU.AmTr_v1.0_scaffold00056.15, evm_27.TU.AmTr_v1.0_scaffold00032.69, evm_27.TU.AmTr_v1.0_scaffold00014.127, evm_27.TU.AmTr_v1.0_scaffold00140.12, evm_27.TU.AmTr_v1.0_scaffold00049.193, evm_27.TU.AmTr_v1.0_scaffold00036.106, evm_27.TU.AmTr_v1.0_scaffold00001.2, evm_27.TU.AmTr_v1.0_scaffold00023.205, evm_27.TU.AmTr_v1.0_scaffold00516.2, evm_27.TU.AmTr_v1.0_scaffold00117.1, evm_27.TU.AmTr_v1.0_scaffold00066.245,
evm_27.TU.AmTr_v1.0_scaffold00010.516, evm_27.TU.AmTr_v1.0_scaffold00045.304, evm_27.TU.AmTr_v1.0_scaffold00045.285, evm_27.TU.AmTr_v1.0_scaffold00044.182, evm_27.TU.AmTr_v1.0_scaffold00002.406, evm_27.TU.AmTr_v1.0_scaffold00029.55, evm_27.TU.AmTr_v1.0_scaffold00026.49, evm_27.TU.AmTr_v1.0_scaffold00051.83, evm_27.TU.AmTr_v1.0_scaffold00017.174, evm_27.TU.AmTr_v1.0_scaffold00118.35, evm_27.TU.AmTr_v1.0_scaffold00034.83, evm_27.TU.AmTr_v1.0_scaffold00056.25, evm_27.TU.AmTr_v1.0_scaffold00001.103, evm_27.TU.AmTr_v1.0_scaffold00032.55, evm_27.TU.AmTr_v1.0_scaffold00045.127, evm_27.TU.AmTr_v1.0_scaffold00016.383, evm_27.TU.AmTr_v1.0_scaffold00169.21, evm_27.TU.AmTr_v1.0_scaffold00119.13, evm_27.TU.AmTr_v1.0_scaffold00017.103, evm_27.TU.AmTr_v1.0_scaffold00114.26, evm_27.TU.AmTr_v1.0_scaffold04017.1, evm_27.TU.AmTr_v1.0_scaffold00016.236, evm_27.TU.AmTr_v1.0_scaffold00069.191, evm_27.TU.AmTr_v1.0_scaffold00213.7, evm_27.TU.AmTr_v1.0_scaffold00108.13,
evm_27.TU.AmTr_v1.0_scaffold00015.8, evm_27.TU.AmTr_v1.0_scaffold00191.2, evm_27.TU.AmTr_v1.0_scaffold00059.134, evm_27.TU.AmTr_v1.0_scaffold00019.63, evm_27.TU.AmTr_v1.0_scaffold00086.51, evm_27.TU.AmTr_v1.0_scaffold00075.42, evm_27.TU.AmTr_v1.0_scaffold00064.51, evm_27.TU.AmTr_v1.0_scaffold00002.669, evm_27.TU.AmTr_v1.0_scaffold00060.113, evm_27.TU.AmTr_v1.0_scaffold05206.1, evm_27.TU.AmTr_v1.0_scaffold00046.168, evm_27.TU.AmTr_v1.0_scaffold00077.227, evm_27.TU.AmTr_v1.0_scaffold00011.34, evm_27.TU.AmTr_v1.0_scaffold00142.69, evm_27.TU.AmTr_v1.0_scaffold00010.230, evm_27.TU.AmTr_v1.0_scaffold00086.50, evm_27.TU.AmTr_v1.0_scaffold00104.53, evm_27.TU.AmTr_v1.0_scaffold00141.27, evm_27.TU.AmTr_v1.0_scaffold01623.1, evm_27.TU.AmTr_v1.0_scaffold00010.89, evm_27.TU.AmTr_v1.0_scaffold00027.120, evm_27.TU.AmTr_v1.0_scaffold00095.82, evm_27.TU.AmTr_v1.0_scaffold00093.1, evm_27.TU.AmTr_v1.0_scaffold00080.7, evm_27.TU.AmTr_v1.0_scaffold00042.19,
evm_27.TU.AmTr_v1.0_scaffold00071.222, evm_27.TU.AmTr_v1.0_scaffold00014.3, evm_27.TU.AmTr_v1.0_scaffold00029.343, evm_27.TU.AmTr_v1.0_scaffold00096.16, evm_27.TU.AmTr_v1.0_scaffold00100.26, evm_27.TU.AmTr_v1.0_scaffold00022.94, evm_27.TU.AmTr_v1.0_scaffold00140.42, evm_27.TU.AmTr_v1.0_scaffold00019.138, evm_27.TU.AmTr_v1.0_scaffold00007.238, evm_27.TU.AmTr_v1.0_scaffold00017.239, evm_27.TU.AmTr_v1.0_scaffold05520.1, evm_27.TU.AmTr_v1.0_scaffold00129.16, evm_27.TU.AmTr_v1.0_scaffold00029.262, evm_27.TU.AmTr_v1.0_scaffold00119.24, evm_27.TU.AmTr_v1.0_scaffold00068.51, evm_27.TU.AmTr_v1.0_scaffold00013.182

Regulon: evm_27.TU.AmTr_v1.0_scaffold00024.49 targets
